XMP biosynthesis via de novo pathway in Ustilago bromivora

Class: Purine metabolism. Proteins placed by automatic annotation (unreviewed entries).

Sub-pathway: XMP from IMP
Step 1 of 1: IMP dehydrogenase (EC 1.1.1.205). Genes: UBRO2_04643 (A0A1K0HC79)
  IMP + NAD(+) + H2O = XMP + NADH + H(+) [RHEA:11708]
